Glycerophospholipid metabolism in Paeniclostridium sordellii UMC4401 (part 2 of 2)
Subsystem of AGORA2 Paeniclostridium sordellii UMC4401, a genome-scale metabolic model of Paeniclostridium sordellii UMC4401, version 2.01. It holds 151 reactions and 20 genes.
Reactions are grouped by the subsystem they have in other AGORA2 strains.

reaction | equation | compartment | EC | gene rule | PMID
PSDAI17: anteisoheptadecanoyl-phosphatidylserine decarboxylase | H+ + Phosphatidylserine (14-methyl-hexadecanoyl, anteiso-C17) → CO2 + Phosphatidylethanolamine (14-methyl-hexadecanoyl, anteiso-C17) | cytoplasm | 4.1.1.65 | - | -
G3PATI14: isotetradecanoyl-glycerol-3-phosphate O-acyltransferase | Glycerol 3-phosphate + H+ + fa1coa,Iso-C14:0 CoA Isotetradecanoyl-CoA → 1-isotetradecanoyl-sn-glycerol 3-phosphate (12-methyl-tridecanoyl, iso-C14) + CoA | cytoplasm | 2.3.1.15 | Paeniclostridium_sordellii_UMC4401__.RAST.CDS.2459 and Paeniclostridium_sordellii_UMC4401__.RAST.CDS.2406 | -
ACOAAGPATI14: isotetradecanoyl-1-acylglycerol-3-phosphate O-acyltransferase | 1-isotetradecanoyl-sn-glycerol 3-phosphate (12-methyl-tridecanoyl, iso-C14) + fa1coa,Iso-C14:0 CoA Isotetradecanoyl-CoA → CoA + H+ + 1,2-diisotetradecanoyl-sn-glycerol 3-phosphate (12-methyl-tridecanoyl, iso-C14) | cytoplasm | 2.3.1.51 | Paeniclostridium_sordellii_UMC4401__.RAST.CDS.1426 or Paeniclostridium_sordellii_UMC4401__.RAST.CDS.1392 | -
DASYNI14: isotetradecanoyl-phosphatidate cytidylyltransferase | CTP + H+ + 1,2-diisotetradecanoyl-sn-glycerol 3-phosphate (12-methyl-tridecanoyl, iso-C14) → CDP-1,2-diisotetradecanoylglycerol (12-methyl-tridecanoyl, iso-C14) + Diphosphate | cytoplasm | 2.7.7.41 | Paeniclostridium_sordellii_UMC4401__.RAST.CDS.2097 | -
PGSAI14: isotetradecanoyl-CDPdiacylglycerolsn-glycerol-3-phosphate 3-phosphatidyltransferase | CDP-1,2-diisotetradecanoylglycerol (12-methyl-tridecanoyl, iso-C14) + Glycerol 3-phosphate → CMP + H+ + Phosphatidylglycerophosphate (12-methyltridecanoyl, iso-C14) | cytoplasm | 2.7.8.5 | Paeniclostridium_sordellii_UMC4401__.RAST.CDS.2110 or Paeniclostridium_sordellii_UMC4401__.RAST.CDS.354 | -
G3PATI15: isopentadecanoyl-glycerol-3-phosphate O-acyltransferase | Glycerol 3-phosphate + H+ + fa3coa,Iso-C15:0 CoA Isopentadecanoyl-CoA → 1-isopentadecanoyl-sn-glycerol 3-phosphate (13-methyl-tetradecanoyl, iso-C15) + CoA | cytoplasm | 2.3.1.15 | Paeniclostridium_sordellii_UMC4401__.RAST.CDS.2406 and Paeniclostridium_sordellii_UMC4401__.RAST.CDS.2459 | -
ACOAAGPATI15: isopentadecanoyl-1-acylglycerol-3-phosphate O-acyltransferase | 1-isopentadecanoyl-sn-glycerol 3-phosphate (13-methyl-tetradecanoyl, iso-C15) + fa3coa,Iso-C15:0 CoA Isopentadecanoyl-CoA → CoA + H+ + 1,2-diisopentadecanoyl-sn-glycerol 3-phosphate (13-methyl-tetradecanoyl, iso-C15) | cytoplasm | 2.3.1.51 | Paeniclostridium_sordellii_UMC4401__.RAST.CDS.1426 or Paeniclostridium_sordellii_UMC4401__.RAST.CDS.1392 | -
DASYNI15: isopentadecanoyl-phosphatidate cytidylyltransferase | CTP + H+ + 1,2-diisopentadecanoyl-sn-glycerol 3-phosphate (13-methyl-tetradecanoyl, iso-C15) → CDP-1,2-diisopentadecanoylglycerol (13-methyl-tetradecanoyl, iso-C15) + Diphosphate | cytoplasm | 2.7.7.41 | Paeniclostridium_sordellii_UMC4401__.RAST.CDS.2097 | -
PGSAI15: isopentadecanoyl-CDPdiacylglycerolsn-glycerol-3-phosphate 3-phosphatidyltransferase | CDP-1,2-diisopentadecanoylglycerol (13-methyl-tetradecanoyl, iso-C15) + Glycerol 3-phosphate → CMP + H+ + Phosphatidylglycerophosphate (13-methyltetradecanoyl, iso-C15) | cytoplasm | 2.7.8.5 | Paeniclostridium_sordellii_UMC4401__.RAST.CDS.2110 or Paeniclostridium_sordellii_UMC4401__.RAST.CDS.354 | -
G3PATI16: isohexadecanoyl-glycerol-3-phosphate O-acyltransferase | Glycerol 3-phosphate + H+ + fa6coa,Iso-C16:0 CoA Isohexadecanoyl-CoA → 1-isohexadecanoyl-sn-glycerol 3-phosphate (14-methyl-pentadecanoyl, iso-C16) + CoA | cytoplasm | 2.3.1.15 | Paeniclostridium_sordellii_UMC4401__.RAST.CDS.2406 and Paeniclostridium_sordellii_UMC4401__.RAST.CDS.2459 | -
ACOAAGPATI16: isohexadecanoyl-1-acylglycerol-3-phosphate O-acyltransferase | 1-isohexadecanoyl-sn-glycerol 3-phosphate (14-methyl-pentadecanoyl, iso-C16) + fa6coa,Iso-C16:0 CoA Isohexadecanoyl-CoA → CoA + H+ + 1,2-diisohexadecanoyl-sn-glycerol 3-phosphate (14-methyl-pentadecanoyl, iso-C16) | cytoplasm | 2.3.1.51 | Paeniclostridium_sordellii_UMC4401__.RAST.CDS.1426 or Paeniclostridium_sordellii_UMC4401__.RAST.CDS.1392 | -
DASYNI16: isohexadecanoyl-phosphatidate cytidylyltransferase | CTP + H+ + 1,2-diisohexadecanoyl-sn-glycerol 3-phosphate (14-methyl-pentadecanoyl, iso-C16) → CDP-1,2-diisohexadecanoylglycerol (14-methyl-pentadecanoyl, iso-C16) + Diphosphate | cytoplasm | 2.7.7.41 | Paeniclostridium_sordellii_UMC4401__.RAST.CDS.2097 | -
PGSAI16: isohexadecanoyl-CDPdiacylglycerolsn-glycerol-3-phosphate 3-phosphatidyltransferase | CDP-1,2-diisohexadecanoylglycerol (14-methyl-pentadecanoyl, iso-C16) + Glycerol 3-phosphate → CMP + H+ + Phosphatidylglycerophosphate (14-methylpentadecanoyl, iso-C16) | cytoplasm | 2.7.8.5 | Paeniclostridium_sordellii_UMC4401__.RAST.CDS.2110 or Paeniclostridium_sordellii_UMC4401__.RAST.CDS.354 | -
G3PATI17: isoheptadecanoyl-glycerol-3-phosphate O-acyltransferase | Glycerol 3-phosphate + fa11coa, Iso-C17:0 CoA Isoheptadecanoyl-CoA → 1-isoheptadecanoyl-sn-glycerol 3-phosphate (15-methyl-hexadecanoyl, iso-C17) + CoA | cytoplasm | 2.3.1.15 | Paeniclostridium_sordellii_UMC4401__.RAST.CDS.2406 and Paeniclostridium_sordellii_UMC4401__.RAST.CDS.2459 | -
ACOAAGPATI17: isoheptadecanoyl-1-acylglycerol-3-phosphate O-acyltransferase | 1-isoheptadecanoyl-sn-glycerol 3-phosphate (15-methyl-hexadecanoyl, iso-C17) + fa11coa, Iso-C17:0 CoA Isoheptadecanoyl-CoA → CoA + 1,2-diisoheptadecanoyl-sn-glycerol 3-phosphate (15-methyl-hexadecanoyl, iso-C17) | cytoplasm | 2.3.1.51 | Paeniclostridium_sordellii_UMC4401__.RAST.CDS.1392 or Paeniclostridium_sordellii_UMC4401__.RAST.CDS.1426 | -
DASYNI17: isoheptadecanoyl-phosphatidate cytidylyltransferase | CTP + H+ + 1,2-diisoheptadecanoyl-sn-glycerol 3-phosphate (15-methyl-hexadecanoyl, iso-C17) → CDP-1,2-diisoheptadecanoylglycerol (15-methyl-hexadecanoyl, iso-C17) + Diphosphate | cytoplasm | 2.7.7.41 | Paeniclostridium_sordellii_UMC4401__.RAST.CDS.2097 | -
PGSAI17: isoheptadecanoyl-CDPdiacylglycerolsn-glycerol-3-phosphate 3-phosphatidyltransferase | CDP-1,2-diisoheptadecanoylglycerol (15-methyl-hexadecanoyl, iso-C17) + Glycerol 3-phosphate → CMP + H+ + Phosphatidylglycerophosphate (15-methyl-hexadecanoyl, iso-C17) | cytoplasm | 2.7.8.5 | Paeniclostridium_sordellii_UMC4401__.RAST.CDS.2110 or Paeniclostridium_sordellii_UMC4401__.RAST.CDS.354 | -
PGPPI17: isoheptadecanoyl-Phosphatidylglycerophosphate phosphohydrolase | H2O + Phosphatidylglycerophosphate (15-methyl-hexadecanoyl, iso-C17) → Phosphatidylglycerol (15-methyl-hexadecanoyl, iso-C17) + phosphate | cytoplasm | 3.1.3.27 | - | -
PSSAI17: isoheptadecanoyl-CDPdiacylglycerol-serine O-phosphatidyltransferase | CDP-1,2-diisoheptadecanoylglycerol (15-methyl-hexadecanoyl, iso-C17) + L-serine → CMP + H+ + Phosphatidylserine (15-methyl-hexadecanoyl, iso-C17) | cytoplasm | 2.7.8.8 | - | -
PSDI17: isoheptadecanoyl-phosphatidylserine decarboxylase | H+ + Phosphatidylserine (15-methyl-hexadecanoyl, iso-C17) → CO2 + Phosphatidylethanolamine (15-methyl-hexadecanoyl, iso-C17) | cytoplasm | 4.1.1.65 | - | -
G3PCT: glycerol-3-phosphate cytidylyltransferase | CTP + Glycerol 3-phosphate + H+ → CDPglycerol + Diphosphate | cytoplasm | 2.7.7.39 | - | -
G3PD2: glycerol-3-phosphate dehydrogenase (NADP) | Glycerol 3-phosphate + NADP+ → Dihydroxyacetone phosphate + H+ + NADPH | cytoplasm | 1.1.1.94 | Paeniclostridium_sordellii_UMC4401__.RAST.CDS.2458 | -
PSSA180: Phosphatidylserine syntase (n-C18:0) | CDP-1,2-dioctadecanoylglycerol + L-serine → CMP + H+ + phosphatidylserine (dioctadecanoyl, n-C18:0) | cytoplasm | 2.7.8.8 | - | -
PSD180: Phosphatidylserine decarboxylase (n-C18:0) | H+ + phosphatidylserine (dioctadecanoyl, n-C18:0) → CO2 + phosphatidylethanolamine (dioctadecanoyl, n-C18:0) | cytoplasm | 4.1.1.65 | - | -
APAT: apolipoprotein N acyl transferase | Acetyl-CoA + H2O + 2,3,4,5-Tetrahydrodipicolinate ⇌ N Acetyl L 2 amino 6 oxopimelate + CoA | cytoplasm | 2.3.1.- | Paeniclostridium_sordellii_UMC4401__.RAST.CDS.485 | -
CHCOAL: 6-carboxyhexanoate-CoA ligase | ATP + CoA + Pimelate → AMP + Pimeloyl-CoA + Diphosphate | cytoplasm | 6.2.1.14 | Paeniclostridium_sordellii_UMC4401__.RAST.CDS.1962 | -
DAGK120: diacylglycerol kinase (n-C12:0) | 1,2-Diacyl-sn-glycerol (didodecanoyl, n-C12:0) + ATP → ADP + H+ + 1,2-didodecanoyl-sn-glycerol 3-phosphate | cytoplasm | 2.7.1.107 | Paeniclostridium_sordellii_UMC4401__.RAST.CDS.211 | -
DAGK140: diacylglycerol kinase (n-C14:0) | 1,2-Diacyl-sn-glycerol (ditetradecanoyl, n-C14:0) + ATP → ADP + H+ + 1,2-ditetradecanoyl-sn-glycerol 3-phosphate | cytoplasm | 2.7.1.107 | Paeniclostridium_sordellii_UMC4401__.RAST.CDS.211 | -
DAGK141: diacylglycerol kinase (n-C14:1) | 1,2-Diacyl-sn-glycerol (ditetradec-7-enoyl, n-C14:1) + ATP → ADP + H+ + 1,2-ditetradec-7-enoyl-sn-glycerol 3-phosphate | cytoplasm | 2.7.1.107 | Paeniclostridium_sordellii_UMC4401__.RAST.CDS.211 | -
DAGK160: diacylglycerol kinase (n-C16:0) | 1,2-Diacyl-sn-glycerol (dihexadecanoyl, n-C16:0) + ATP → ADP + H+ + 1,2-dihexadecanoyl-sn-glycerol 3-phosphate | cytoplasm | 2.7.1.107 | Paeniclostridium_sordellii_UMC4401__.RAST.CDS.211 | -
DAGK161: diacylglycerol kinase (n-C16:1) | 1,2-Diacyl-sn-glycerol (dihexadec-9-enoyl, n-C16:1) + ATP → ADP + H+ + 1,2-dihexadec-9-enoyl-sn-glycerol 3-phosphate | cytoplasm | 2.7.1.107 | Paeniclostridium_sordellii_UMC4401__.RAST.CDS.211 | -
DAGK180: diacylglycerol kinase (n-C18:0) | 1,2-Diacyl-sn-glycerol (dioctadecanoyl, n-C18:0) + ATP → ADP + H+ + 1,2-dioctadecanoyl-sn-glycerol 3-phosphate | cytoplasm | 2.7.1.107 | Paeniclostridium_sordellii_UMC4401__.RAST.CDS.211 | -
DAGK181: diacylglycerol kinase (n-C18:1) | 1,2-Diacyl-sn-glycerol (dioctadec-11-enoyl, n-C18:1) + ATP → ADP + H+ + 1,2-dioctadec-11-enoyl-sn-glycerol 3-phosphate | cytoplasm | 2.7.1.107 | Paeniclostridium_sordellii_UMC4401__.RAST.CDS.211 | -
GPDDA1: Glycerophosphodiester Phosphodiesterase (Glycerophosphocholine) | sn-Glycero-3-phosphocholine + H2O → Choline + Glycerol 3-phosphate + H+ | cytoplasm | 3.1.4.2, 3.1.4.46 | Paeniclostridium_sordellii_UMC4401__.RAST.CDS.719 | -
IAHDGK: anteisoheptadecanoyl-Diacylglycerol kinase | 1,2-Dianteisoheptadecanoyl-sn-glycerol + ATP → ADP + H+ + 1,2-dianteisoheptadecanoyl-sn-glycerol 3-phosphate (14-methyl-hexadecanoyl, anteiso-C17) | cytoplasm | 2.7.1.107 | Paeniclostridium_sordellii_UMC4401__.RAST.CDS.211 | -
IAPDGK: anteisopentadecanoyl-Diacylglycerol kinase | 1,2-Dianteisopentadecanoyl-sn-glycerol + ATP → ADP + H+ + 1,2-dianteisopentadecanoyl-sn-glycerol 3-phosphate (12-methyl-tetradecanoyl, anteiso-C15) | cytoplasm | 2.7.1.107 | Paeniclostridium_sordellii_UMC4401__.RAST.CDS.211 | -
IHDGK: isoheptadecanoyl-Diacylglycerol kinase | 1,2-Diisoheptadecanoyl-sn-glycerol + ATP → ADP + H+ + 1,2-diisoheptadecanoyl-sn-glycerol 3-phosphate (15-methyl-hexadecanoyl, iso-C17) | cytoplasm | 2.7.1.107 | Paeniclostridium_sordellii_UMC4401__.RAST.CDS.211 | -
IHXDGK: isohexadecanoyl-Diacylglycerol kinase | 1,2-Diisohexadecanoyl-sn-glycerol + ATP → ADP + H+ + 1,2-diisohexadecanoyl-sn-glycerol 3-phosphate (14-methyl-pentadecanoyl, iso-C16) | cytoplasm | 2.7.1.107 | Paeniclostridium_sordellii_UMC4401__.RAST.CDS.211 | -
IPDGK: isopentadecanoyl-Diacylglycerol kinase | 1,2-Diisopentadecanoyl-sn-glycerol + ATP → ADP + H+ + 1,2-diisopentadecanoyl-sn-glycerol 3-phosphate (13-methyl-tetradecanoyl, iso-C15) | cytoplasm | 2.7.1.107 | Paeniclostridium_sordellii_UMC4401__.RAST.CDS.211 | -
ITDGK: isotetradecanoyl-Diacylglycerol kinase | 1,2-Diisotetradecanoyl-sn-glycerol + ATP → ADP + H+ + 1,2-diisotetradecanoyl-sn-glycerol 3-phosphate (12-methyl-tridecanoyl, iso-C14) | cytoplasm | 2.7.1.107 | Paeniclostridium_sordellii_UMC4401__.RAST.CDS.211 | -
LPLIPAL1E120: Lysophospholipase L1 (2-acylglycerophosphoethanolamine, n-C12:0) | 1-Acyl-sn-glycero-3-phosphoethanolamine (n-C12:0) + H2O → laurate + sn-Glycero-3-phosphoethanolamine + H+ | cytoplasm | 3.1.1.5 | Paeniclostridium_sordellii_UMC4401__.RAST.CDS.1689 | -
GPDDA2: Glycerophosphodiester phosphodiesterase (Glycerophosphoethanolamine) | sn-Glycero-3-phosphoethanolamine + H2O → Ethanolamine + Glycerol 3-phosphate + H+ | cytoplasm | 3.1.4.46 | Paeniclostridium_sordellii_UMC4401__.RAST.CDS.719 | -
LPLIPAL1E140: Lysophospholipase L1 (2-acylglycerophosphoethanolamine, n-C14:0) | 1-Acyl-sn-glycero-3-phosphoethanolamine (n-C14:0) + H2O → sn-Glycero-3-phosphoethanolamine + H+ + tetradecanoate (n-C14:0) | cytoplasm | 3.1.1.5 | Paeniclostridium_sordellii_UMC4401__.RAST.CDS.1689 | -
LPLIPAL1E141: Lysophospholipase L1 (2-acylglycerophosphoethanolamine, n-C14:1) | 1-Acyl-sn-glycero-3-phosphoethanolamine (n-C14:1) + H2O → sn-Glycero-3-phosphoethanolamine + H+ + tetradecenoate (n-C14:1) | cytoplasm | 3.1.1.5 | Paeniclostridium_sordellii_UMC4401__.RAST.CDS.1689 | -
LPLIPAL1E160: Lysophospholipase L1 (2-acylglycerophosphoethanolamine, n-C16:0) | 1-Acyl-sn-glycero-3-phosphoethanolamine (n-C16:0) + H2O → sn-Glycero-3-phosphoethanolamine + H+ + Hexadecanoate (n-C16:0) | cytoplasm | 3.1.1.5 | Paeniclostridium_sordellii_UMC4401__.RAST.CDS.1689 | -
LPLIPAL1E161: Lysophospholipase L1 (2-acylglycerophosphoethanolamine, n-C16:1) | 1-Acyl-sn-glycero-3-phosphoethanolamine (n-C16:1) + H2O → sn-Glycero-3-phosphoethanolamine + H+ + Hexadecenoate (n-C16:1) | cytoplasm | 3.1.1.5 | Paeniclostridium_sordellii_UMC4401__.RAST.CDS.1689 | -
LPLIPAL1E180: Lysophospholipase L1 (2-acylglycerophosphoethanolamine, n-C18:0) | 1-Acyl-sn-glycero-3-phosphoethanolamine (n-C18:0) + H2O → sn-Glycero-3-phosphoethanolamine + H+ + octadecanoate (n-C18:0) | cytoplasm | 3.1.1.5 | Paeniclostridium_sordellii_UMC4401__.RAST.CDS.1689 | -
LPLIPAL1E181: Lysophospholipase L1 (2-acylglycerophosphoethanolamine, n-C18:1) | 1-Acyl-sn-glycero-3-phosphoethanolamine (n-C18:1) + H2O → sn-Glycero-3-phosphoethanolamine + H+ + octadecenoate (n-C18:1) | cytoplasm | 3.1.1.5 | Paeniclostridium_sordellii_UMC4401__.RAST.CDS.1689 | -
LPLIPAL1G120: Lysophospholipase L1 (2-acylglycerophosphoglycerol, n-C12:0) | 1-Acyl-sn-glycero-3-phosphoglycerol (n-C12:0) + H2O → laurate + Glycerophosphoglycerol + H+ | cytoplasm | 3.1.1.5 | Paeniclostridium_sordellii_UMC4401__.RAST.CDS.1689 | -
GPDDA4: Glycerophosphodiester phosphodiesterase (Glycerophosphoglycerol) | Glycerophosphoglycerol + H2O → Glycerol 3-phosphate + Glycerol + H+ | cytoplasm | 3.1.4.46 | Paeniclostridium_sordellii_UMC4401__.RAST.CDS.719 | -
LPLIPAL1G140: Lysophospholipase L1 (2-acylglycerophosphoglycerol, n-C14:0) | 1-Acyl-sn-glycero-3-phosphoglycerol (n-C14:0) + H2O → Glycerophosphoglycerol + H+ + tetradecanoate (n-C14:0) | cytoplasm | 3.1.1.5 | Paeniclostridium_sordellii_UMC4401__.RAST.CDS.1689 | -
LPLIPAL1G141: Lysophospholipase L1 (2-acylglycerophosphoglycerol, n-C14:1) | 1-Acyl-sn-glycero-3-phosphoglycerol (n-C14:1) + H2O → Glycerophosphoglycerol + H+ + tetradecenoate (n-C14:1) | cytoplasm | 3.1.1.5 | Paeniclostridium_sordellii_UMC4401__.RAST.CDS.1689 | -
LPLIPAL1G160: Lysophospholipase L1 (2-acylglycerophosphoglycerol, n-C16:0) | 1-Acyl-sn-glycero-3-phosphoglycerol (n-C16:0) + H2O → Glycerophosphoglycerol + H+ + Hexadecanoate (n-C16:0) | cytoplasm | 3.1.1.5 | Paeniclostridium_sordellii_UMC4401__.RAST.CDS.1689 | -
LPLIPAL1G161: Lysophospholipase L1 (2-acylglycerophosphoglycerol, n-C16:1) | 1-Acyl-sn-glycero-3-phosphoglycerol (n-C16:1) + H2O → Glycerophosphoglycerol + H+ + Hexadecenoate (n-C16:1) | cytoplasm | 3.1.1.5 | Paeniclostridium_sordellii_UMC4401__.RAST.CDS.1689 | -
LPLIPAL1G180: Lysophospholipase L1 (2-acylglycerophosphoglycerol, n-C18:0) | 1-Acyl-sn-glycero-3-phosphoglycerol (n-C18:0) + H2O → Glycerophosphoglycerol + H+ + octadecanoate (n-C18:0) | cytoplasm | 3.1.1.5 | Paeniclostridium_sordellii_UMC4401__.RAST.CDS.1689 | -
LPLIPAL1G181: Lysophospholipase L1 (2-acylglycerophosphoglycerol, n-C18:1) | 1-Acyl-sn-glycero-3-phosphoglycerol (n-C18:1) + H2O → Glycerophosphoglycerol + H+ + octadecenoate (n-C18:1) | cytoplasm | 3.1.1.5 | Paeniclostridium_sordellii_UMC4401__.RAST.CDS.1689 | -
LPLIPAL2A120: Lysophospholipase L2 (2-acylglycerophosphotidate, n-C12:0) | 2-dodecanoyl-sn-glycerol 3-phosphate + H2O → laurate + Glycerol 3-phosphate + 2 H+ | cytoplasm | 3.1.1.5 | Paeniclostridium_sordellii_UMC4401__.RAST.CDS.1689 | -
LPLIPAL2A140: Lysophospholipase L2 (2-acylglycerophosphotidate, n-C14:0) | 2-tetradecanoyl-sn-glycerol 3-phosphate + H2O → Glycerol 3-phosphate + 2 H+ + tetradecanoate (n-C14:0) | cytoplasm | 3.1.1.5 | Paeniclostridium_sordellii_UMC4401__.RAST.CDS.1689 | -
LPLIPAL2A141: Lysophospholipase L2 (2-acylglycerophosphotidate, n-C14:1) | 2-tetradec-7-enoyl-sn-glycerol 3-phosphate + H2O → Glycerol 3-phosphate + 2 H+ + tetradecenoate (n-C14:1) | cytoplasm | 3.1.1.5 | Paeniclostridium_sordellii_UMC4401__.RAST.CDS.1689 | -
LPLIPAL2A160: Lysophospholipase L2 (2-acylglycerophosphotidate, n-C16:0) | 2-hexadecanoyl-sn-glycerol 3-phosphate + H2O → Glycerol 3-phosphate + 2 H+ + Hexadecanoate (n-C16:0) | cytoplasm | 3.1.1.5 | Paeniclostridium_sordellii_UMC4401__.RAST.CDS.1689 | -
LPLIPAL2A161: Lysophospholipase L2 (2-acylglycerophosphotidate, n-C16:1) | 2-hexadec-9-enoyl-sn-glycerol 3-phosphate + H2O → Glycerol 3-phosphate + 2 H+ + Hexadecenoate (n-C16:1) | cytoplasm | 3.1.1.5 | Paeniclostridium_sordellii_UMC4401__.RAST.CDS.1689 | -
LPLIPAL2A180: Lysophospholipase L2 (2-acylglycerophosphotidate, n-C18:0) | 2-octadecanoyl-sn-glycerol 3-phosphate + H2O → Glycerol 3-phosphate + 2 H+ + octadecanoate (n-C18:0) | cytoplasm | 3.1.1.5 | Paeniclostridium_sordellii_UMC4401__.RAST.CDS.1689 | -
LPLIPAL2A181: Lysophospholipase L2 (2-acylglycerophosphotidate, n-C18:1) | 2-octadec-11-enoyl-sn-glycerol 3-phosphate + H2O → Glycerol 3-phosphate + 2 H+ + octadecenoate (n-C18:1) | cytoplasm | 3.1.1.5 | Paeniclostridium_sordellii_UMC4401__.RAST.CDS.1689 | -
LPLIPAL2E120: Lysophospholipase L2 (2-acylglycerophosphoethanolamine, n-C12:0) | 2-Acyl-sn-glycero-3-phosphoethanolamine (n-C12:0) + H2O → laurate + sn-Glycero-3-phosphoethanolamine + H+ | cytoplasm | 3.1.1.5 | Paeniclostridium_sordellii_UMC4401__.RAST.CDS.1689 | -
LPLIPAL2E140: Lysophospholipase L2 (2-acylglycerophosphoethanolamine, n-C14:0) | 2-Acyl-sn-glycero-3-phosphoethanolamine (n-C14:0) + H2O → sn-Glycero-3-phosphoethanolamine + H+ + tetradecanoate (n-C14:0) | cytoplasm | 3.1.1.5 | Paeniclostridium_sordellii_UMC4401__.RAST.CDS.1689 | -
LPLIPAL2E141: Lysophospholipase L2 (2-acylglycerophosphoethanolamine, n-C14:1) | 2-Acyl-sn-glycero-3-phosphoethanolamine (n-C14:1) + H2O → sn-Glycero-3-phosphoethanolamine + H+ + tetradecenoate (n-C14:1) | cytoplasm | 3.1.1.5 | Paeniclostridium_sordellii_UMC4401__.RAST.CDS.1689 | -
LPLIPAL2E160: Lysophospholipase L2 (2-acylglycerophosphoethanolamine, n-C16:0) | 2-Acyl-sn-glycero-3-phosphoethanolamine (n-C16:0) + H2O → sn-Glycero-3-phosphoethanolamine + H+ + Hexadecanoate (n-C16:0) | cytoplasm | 3.1.1.5 | Paeniclostridium_sordellii_UMC4401__.RAST.CDS.1689 | -
LPLIPAL2E161: Lysophospholipase L2 (2-acylglycerophosphoethanolamine, n-C16:1) | 2-Acyl-sn-glycero-3-phosphoethanolamine (n-C16:1) + H2O → sn-Glycero-3-phosphoethanolamine + H+ + Hexadecenoate (n-C16:1) | cytoplasm | 3.1.1.5 | Paeniclostridium_sordellii_UMC4401__.RAST.CDS.1689 | -
LPLIPAL2E180: Lysophospholipase L2 (2-acylglycerophosphoethanolamine, n-C18:0) | 2-Acyl-sn-glycero-3-phosphoethanolamine (n-C18:0) + H2O → sn-Glycero-3-phosphoethanolamine + H+ + octadecanoate (n-C18:0) | cytoplasm | 3.1.1.5 | Paeniclostridium_sordellii_UMC4401__.RAST.CDS.1689 | -
LPLIPAL2E181: Lysophospholipase L2 (2-acylglycerophosphoethanolamine, n-C18:1) | 2-Acyl-sn-glycero-3-phosphoethanolamine (n-C18:1) + H2O → sn-Glycero-3-phosphoethanolamine + H+ + octadecenoate (n-C18:1) | cytoplasm | 3.1.1.5 | Paeniclostridium_sordellii_UMC4401__.RAST.CDS.1689 | -
LPLIPAL2G120: Lysophospholipase L2 (2-acylglycerophosphoglycerol, n-C12:0) | 2-Acyl-sn-glycero-3-phosphoglycerol (n-C12:0) + H2O → laurate + Glycerophosphoglycerol + H+ | cytoplasm | 3.1.1.5 | Paeniclostridium_sordellii_UMC4401__.RAST.CDS.1689 | -
LPLIPAL2G140: Lysophospholipase L2 (2-acylglycerophosphoglycerol, n-C14:0) | 2-Acyl-sn-glycero-3-phosphoglycerol (n-C14:0) + H2O → Glycerophosphoglycerol + H+ + tetradecanoate (n-C14:0) | cytoplasm | 3.1.1.5 | Paeniclostridium_sordellii_UMC4401__.RAST.CDS.1689 | -
LPLIPAL2G141: Lysophospholipase L2 (2-acylglycerophosphoglycerol, n-C14:1) | 2-Acyl-sn-glycero-3-phosphoglycerol (n-C14:1) + H2O → Glycerophosphoglycerol + H+ + tetradecenoate (n-C14:1) | cytoplasm | 3.1.1.5 | Paeniclostridium_sordellii_UMC4401__.RAST.CDS.1689 | -
LPLIPAL2G160: Lysophospholipase L2 (2-acylglycerophosphoglycerol, n-C16:0) | 2-Acyl-sn-glycero-3-phosphoglycerol (n-C16:0) + H2O → Glycerophosphoglycerol + H+ + Hexadecanoate (n-C16:0) | cytoplasm | 3.1.1.5 | Paeniclostridium_sordellii_UMC4401__.RAST.CDS.1689 | -
LPLIPAL2G161: Lysophospholipase L2 (2-acylglycerophosphoglycerol, n-C16:1) | 2-Acyl-sn-glycero-3-phosphoglycerol (n-C16:1) + H2O → Glycerophosphoglycerol + H+ + Hexadecenoate (n-C16:1) | cytoplasm | 3.1.1.5 | Paeniclostridium_sordellii_UMC4401__.RAST.CDS.1689 | -
LPLIPAL2G180: Lysophospholipase L2 (2-acylglycerophosphoglycerol, n-C18:0) | 2-Acyl-sn-glycero-3-phosphoglycerol (n-C18:0) + H2O → Glycerophosphoglycerol + H+ + octadecanoate (n-C18:0) | cytoplasm | 3.1.1.5 | Paeniclostridium_sordellii_UMC4401__.RAST.CDS.1689 | -
LPLIPAL2G181: Lysophospholipase L2 (2-acylglycerophosphoglycerol, n-C18:1) | 2-Acyl-sn-glycero-3-phosphoglycerol (n-C18:1) + H2O → Glycerophosphoglycerol + H+ + octadecenoate (n-C18:1) | cytoplasm | 3.1.1.5 | Paeniclostridium_sordellii_UMC4401__.RAST.CDS.1689 | -